NADH dehydrogenase in Limihaloglobus sulfuriphilus SM-Chi-D1

Genome GCF_001999965.1 (Planctomycetota); 3 of 15 orthologous groups present.

- NuoI, Formate hydrogenlyase subunit 6/NADH:ubiquinone oxidoreductase 23 kD subunit (chain I) (COG1143; EC 7.1.1.2): SMSP2_RS00520 (WP_146682080.1, 782 aa), SMSP2_RS14905 (WP_186804688.1, 290 aa)
  a ubiquinone + NADH + 5 H(+)(in) = a ubiquinol + NAD(+) + 4 H(+)(out)
- NuoF, NADH:ubiquinone oxidoreductase, NADH-binding 51 kD subunit (chain F) (COG1894; EC 7.1.1.2): SMSP2_RS00240 (WP_146682031.1, 401 aa), SMSP2_RS00520 (WP_146682080.1, 782 aa), SMSP2_RS08160 (WP_146683476.1, 1063 aa), SMSP2_RS09785 (WP_146683774.1, 631 aa)
  a ubiquinone + NADH + 5 H(+)(in) = a ubiquinol + NAD(+) + 4 H(+)(out)
- NuoE, NADH:ubiquinone oxidoreductase 24 kD subunit (chain E) (COG1905; EC 7.1.1.2): SMSP2_RS00245 (WP_146682032.1, 141 aa), SMSP2_RS00520 (WP_146682080.1, 782 aa), SMSP2_RS07800 (WP_146683415.1, 165 aa), SMSP2_RS08155 (WP_146683475.1, 171 aa), SMSP2_RS09765 (WP_146683770.1, 87 aa), SMSP2_RS09780 (WP_146683773.1, 168 aa), SMSP2_RS09790 (WP_146683775.1, 665 aa)
  a ubiquinone + NADH + 5 H(+)(in) = a ubiquinol + NAD(+) + 4 H(+)(out)
Not found in this genome: NuoB (COG0377), NuoD (COG0649), NuoK (COG0713), NuoA (COG0838), NuoJ (COG0839), NuoC (COG0852), NuoH (COG1005), NuoN (COG1007), NuoM (COG1008), NuoL (COG1009), NuoG (COG1034), NDUFA12 (COG3761)
